Chorismate biosynthesis in Microscilla marina ATCC 23134

Class: Metabolic intermediate biosynthesis. Proteins placed by automatic annotation (unreviewed entries).

Sub-pathway: chorismate from D-erythrose 4-phosphate and phosphoenolpyruvate
Step 3 of 7: 3-dehydroquinate dehydratase (EC 4.2.1.10). Genes: aroQ (M23134_02605, A1ZNP7)
  3-dehydroquinate = 3-dehydroshikimate + H2O [RHEA:21096]
Step 5 of 7: shikimate kinase (EC 2.7.1.71). Genes: aroK (M23134_07023, A1ZT38)
  shikimate + ATP = 3-phosphoshikimate + ADP + H(+) [RHEA:13121]
Step 6 of 7: 3-phosphoshikimate 1-carboxyvinyltransferase (EC 2.5.1.19). Genes: aroA (M23134_08295, A1ZQH1)
  3-phosphoshikimate + phosphoenolpyruvate = 5-O-(1-carboxyvinyl)-3-phosphoshikimate + phosphate [RHEA:21256]
Step 7 of 7: chorismate synthase (EC 4.2.3.5). Genes: aroC (M23134_01382, A1ZJM3)
  5-O-(1-carboxyvinyl)-3-phosphoshikimate = chorismate + phosphate [RHEA:21020]
